Two-component system - Erwinia sp. E602
KEGG pathway erwe02020
Organism: Erwinia sp. E602 (Prokaryotes > Bacteria > Enterobacteria > Erwinia)
Genes are placed on KEGG's reference pathway by orthology. The organism may not use every step.
Class: Environmental Information Processing > Signal transduction

Two-component signal transduction systems enable bacteria to sense, respond, and adapt to changes in their environment or in their intracellular state. Each two-component system consists of a sensor protein-histidine kinase (HK) and a response regulator (RR). In the prototypical two-component pathway, the sensor HK phosphorylates its own conserved His residue in response to a signal(s) in the environment. Subsequently, the phosphoryl group of HK is transferred onto a specific Asp residue on the RR. The activated RR can then effect changes in cellular physiology, often by regulating gene expression. Two-component pathways thus often enable cells to sense and respond to stimuli by inducing changes in transcription.

Interactions and regulation (reference wiring, genes placed by orthology):
* Orthophosphate is linked to phoR (relation type not given).
* phoR activates phoB by phosphorylation.
* phoB induces expression of GKQ23_12190 [ALP].
* Magnesium cation is linked to phoQ (relation type not given).
* phoQ activates phoP by phosphorylation.
* phoP induces expression of GKQ23_18540 [pagO] and GKQ23_19565 [phoN].
* Polymyxin B is linked to phoQ (relation type not given).
* Potassium cation is linked to envZ (relation type not given).
* envZ activates ompR by phosphorylation.
* ompR induces expression of ompC.
* D-Glucose 6-phosphate is linked to GKQ23_05435 [uhpC] (relation type not given).
* L-Fucose is linked to GKQ23_05430 [fusK] (relation type not given).
* GKQ23_05430 [fusK] activates GKQ23_05425 [fusR] by phosphorylation.
* rstB activates rstA by phosphorylation.
* cpxA activates cpxR by phosphorylation.
* cpxR induces expression of degP and mzrA.
* mzrA activates envZ.
* creC activates creB by phosphorylation.
* D-Glucose is linked to the complex of rcsC + rcsF (relation type not given).
* The complex of rcsC + rcsF activates rcsD by phosphorylation.
* rcsD activates the complex of rcsA + rcsB/GKQ23_23165 [rcsB] by phosphorylation.
* sdiA activates uvrY.
* csrA induces expression of barA.
* barA activates uvrY by phosphorylation.
* Fe3+ is linked to pmrB (relation type not given).
* pmrB activates pmrA by phosphorylation.
* pmrA induces expression of arnB.
* Copper is linked to GKQ23_00360 [cusS] (relation type not given).
* GKQ23_00360 [cusS] activates GKQ23_00355 [cusR] by phosphorylation.
* baeS activates baeR by phosphorylation.
* baeR induces expression of GKQ23_09000 [mdtD] and acrD.
* baeR represses expression of GKQ23_05515 [mdtA]/GKQ23_09015 [mdtA], GKQ23_05520 [mdtB]/GKQ23_09010 [mdtB] and mdtC/GKQ23_05525 [mdtC].
* L-Noradrenaline/L-Adrenaline activates qseC.
* qseC activates GKQ23_23410 [qseB] by phosphorylation.
* GKQ23_23410 [qseB] induces expression of GKQ23_14650 [fliC]/GKQ23_18010 [fliC], GKQ23_14640 [fliA], motA, flhD and flhC.
* Potassium cation activates kdbD.
* kdbD activates kdpE by phosphorylation.
* kdpE induces expression of kdpA, kdpB, kdpC and kdpF.
* Ubiquinone/Menaquinone/2-Demethylmenaquinone inhibits arcB.
* arcB activates arcA by phosphorylation.
* glnD activates glnB.
* glnB activates GKQ23_23290 [glnL].
* GKQ23_23290 [glnL] activates GKQ23_23295 [glnG] by phosphorylation.
* GKQ23_23295 [glnG] induces expression of GKQ23_23285 [glnA].
* Nitrogen is linked to GKQ23_23290 [glnL] (relation type not given).
* L-Noradrenaline/L-Adrenaline is linked to qseC (relation type not given).
* qseC indirectly activates GKQ23_06890 [glrK].
* GKQ23_06890 [glrK] activates the complex of glrR + rpoN by phosphorylation.
* The complex of cheA + GKQ23_04235 [aer] group (GKQ23_04235 [aer], GKQ23_21660 [aer], GKQ23_14230 [tsr], GKQ23_14235 [tsr], GKQ23_14715 [tsr], GKQ23_17940 [tsr], GKQ23_21000 [tsr], GKQ23_15235 [trg], GKQ23_00010 [mcp], GKQ23_05755 [mcp], GKQ23_06735 [mcp], GKQ23_12425 [mcp], GKQ23_17005 [mcp], GKQ23_20610 [mcp]) + cheW activates cheY, cheB and GKQ23_15150 [cheV] by phosphorylation.
* cheB inhibits GKQ23_04235 [aer] group by demethylation.
* cheR activates GKQ23_04235 [aer] group by methylation.
* Citrate is linked to GKQ23_17925 [dpiB] (relation type not given).
* GKQ23_17925 [dpiB] activates GKQ23_17930 [dpiA] by phosphorylation.
* Pyruvate activates GKQ23_04895 [btsS].
* GKQ23_04895 [btsS] activates yehT by phosphorylation.
* yehT induces expression of GKQ23_04915 [btsT].
* Pyruvate activates GKQ23_07670 [pyrS].
* GKQ23_07670 [pyrS] activates GKQ23_07665 [pyrR] by phosphorylation.
* GKQ23_07665 [pyrR] induces expression of GKQ23_07730 [oxlT].
* flgM inhibits GKQ23_14640 [fliA].

Genes:
* phoR (GKQ23_18795): (GenBank) phosphate regulon sensor histidine kinase PhoR [K07636; EC 2.7.13.3]
* phoB (GKQ23_18800): (GenBank) phosphate response regulator transcription factor PhoB [K07657]
* GKQ23_12190: alkaline phosphatase [K01077; EC 3.1.3.1]
* pstS (GKQ23_18790): (GenBank) phosphate ABC transporter substrate-binding protein PstS family protein [K02040]
* pstS (GKQ23_23560): (GenBank) phosphate ABC transporter substrate-binding protein PstS [K02040]
* phoQ (GKQ23_09875): (GenBank) two-component system sensor histidine kinase PhoQ [K07637; EC 2.7.13.3]
* phoP (GKQ23_09880): (GenBank) two-component system response regulator PhoP [K07660]
* GKQ23_18540: EamA family transporter [K07790]
* GKQ23_19565: phosphatase PAP2 family protein [K09474; EC 3.1.3.2]
* envZ (GKQ23_02800): (GenBank) two-component system sensor histidine kinase EnvZ [K07638; EC 2.7.13.3]
* ompR (GKQ23_02795): (GenBank) two-component system response regulator OmpR [K07659]
* ompC (GKQ23_08455): (GenBank) porin OmpC [K09475]
* ompC (GKQ23_16185): (GenBank) porin OmpC [K09476]
* cpxA (GKQ23_22945): (GenBank) envelope stress sensor histidine kinase CpxA [K07640; EC 2.7.13.3]
* cpxR (GKQ23_22940): (GenBank) envelope stress response regulator transcription factor CpxR [K07662]
* mzrA (GKQ23_20815): (GenBank) EnvZ/OmpR regulon moderator MzrA [K25864]
* rstB (GKQ23_12505): (GenBank) two-component system sensor histidine kinase RstB [K07639; EC 2.7.13.3]
* rstA (GKQ23_12500): (GenBank) two-component system response regulator RstA [K07661]
* degP (GKQ23_19450): (GenBank) serine endoprotease DegP [K04771; EC 3.4.21.107]
* creC (GKQ23_05375): (GenBank) two-component system sensor histidine kinase CreC [K07641; EC 2.7.13.3]
* creB (GKQ23_05370): (GenBank) two-component system response regulator CreB [K07663]
* baeS (GKQ23_08995): (GenBank) two-component system sensor histidine kinase BaeS [K07642; EC 2.7.13.3]
* baeR (GKQ23_08990): (GenBank) two-component system response regulator BaeR [K07664]
* GKQ23_05515: MdtA/MuxA family multidrug efflux RND transporter periplasmic adaptor subunit [K07799]
* GKQ23_09015: MdtA/MuxA family multidrug efflux RND transporter periplasmic adaptor subunit [K07799]
* GKQ23_05520: MMPL family transporter [K07788]
* GKQ23_09010: MdtB/MuxB family multidrug efflux RND transporter permease subunit [K07788]
* GKQ23_05525: multidrug transporter subunit MdtC [K07789]
* mdtC (GKQ23_09005): (GenBank) multidrug efflux RND transporter permease subunit MdtC [K07789]
* GKQ23_09000: DHA2 family efflux MFS transporter permease subunit [K18326]
* acrD (GKQ23_07355): (GenBank) multidrug efflux RND transporter permease AcrD [K18324]
* pmrB (GKQ23_14375): (GenBank) two-component system sensor histidine kinase PmrB [K07643; EC 2.7.13.3]
* pmrA (GKQ23_14380): (GenBank) two-component system response regulator PmrA [K07771]
* arnB (GKQ23_17805): (GenBank) UDP-4-amino-4-deoxy-L-arabinose aminotransferase [K07806; EC 2.6.1.87]
* GKQ23_00360: heavy metal sensor histidine kinase [K07644; EC 2.7.13.3]
* GKQ23_00355: heavy metal response regulator transcription factor [K07665]
* qseC (GKQ23_23415): (GenBank) two-component system sensor histidine kinase QseC [K07645; EC 2.7.13.3]
* GKQ23_23410: response regulator [K07666]
* flhD (GKQ23_14355): (GenBank) flagellar transcriptional regulator FlhD [K02403]
* flhC (GKQ23_14350): (GenBank) flagellar transcriptional regulator FlhC [K02402]
* GKQ23_14650: flagellin FliC [K02406]
* GKQ23_18010: flagellin [K02406]
* GKQ23_14640: FliA/WhiG family RNA polymerase sigma factor [K02405]
* motA (GKQ23_14345): (GenBank) flagellar motor stator protein MotA [K02556]
* kdbD (GKQ23_02055): (GenBank) two-component system sensor histidine kinase KdbD [K07646; EC 2.7.13.3]
* kdpE (GKQ23_17405): (GenBank) two-component system response regulator KdpE [K07667]
* kdpA (GKQ23_02040): (GenBank) potassium-transporting ATPase subunit KdpA [K01546]
* kdpB (GKQ23_02045): (GenBank) potassium-transporting ATPase subunit KdpB [K01547; EC 7.2.2.6]
* kdpC (GKQ23_02050): (GenBank) potassium-transporting ATPase subunit KdpC [K01548]
* kdpF (GKQ23_02035): (GenBank) K(+)-transporting ATPase subunit F [K01545]
* arcB (GKQ23_03650): (GenBank) aerobic respiration two-component sensor histidine kinase ArcB [K07648; EC 2.7.13.3]
* arcA (GKQ23_20300): (GenBank) two-component system response regulator ArcA [K07773]
* dnaA (GKQ23_01410): (GenBank) chromosomal replication initiator protein DnaA [K02313]
* GKQ23_17925: GHKL domain-containing protein [K07700; EC 2.7.13.3]
* GKQ23_17930: response regulator [K07702]
* maeA (GKQ23_08850): (GenBank) oxaloacetate-decarboxylating malate dehydrogenase [K00027; EC 1.1.1.38]
* GKQ23_04895: GAF domain-containing protein [K27882; EC 2.7.13.3]
* yehT (GKQ23_04900): (GenBank) two-component system response regulator BtsR [K27883]
* GKQ23_04915: carbon starvation protein A [K23676]
* GKQ23_07670: sensor histidine kinase [K27884; EC 2.7.13.3]
* GKQ23_07665: response regulator [K27885]
* GKQ23_07730: oxalate/formate antiport family MFS transporter [K08177]
* GKQ23_05435: MFS transporter [K07783]
* GKQ23_05430: MASE1 sensor histidine kinase [K20263; EC 2.7.13.3]
* GKQ23_05425: response regulator [K20264]
* rcsF (GKQ23_19285): (GenBank) Rcs stress response system protein RcsF [K06080]
* rcsC (GKQ23_08435): (GenBank) two-component system sensor histidine kinase RcsC [K07677; EC 2.7.13.3]
* rcsD (GKQ23_08445): (GenBank) phosphotransferase RcsD [K07676; EC 2.7.13.3]
* rcsA (GKQ23_11565): (GenBank) transcriptional regulator RcsA [K07781]
* rcsA (GKQ23_15230): (GenBank) transcriptional regulator RcsA [K07781]
* rcsB (GKQ23_08440): (GenBank) transcriptional regulator RcsB [K07687]
* GKQ23_23165: response regulator [K07687]
* barA (GKQ23_05730): (GenBank) two-component sensor histidine kinase BarA [K07678; EC 2.7.13.3]
* uvrY (GKQ23_15890): (GenBank) UvrY/SirA/GacA family response regulator transcription factor [K07689]
* sdiA (GKQ23_15910): (GenBank) transcriptional regulator SdiA [K07782]
* csrA (GKQ23_06160): (GenBank) carbon storage regulator CsrA [K03563]
* ampC (GKQ23_07855): (GenBank) class C beta-lactamase [K01467; EC 3.5.2.6]
* GKQ23_04475: fimbrial major subunit CsuA/B family protein [K27078]
* GKQ23_04490: fimbrial major subunit CsuA/B family protein [K27078]
* GKQ23_04495: fimbrial major subunit CsuA/B family protein [K27078]
* GKQ23_02250: fimbria/pilus periplasmic chaperone [K07346]
* GKQ23_04485: fimbria/pilus periplasmic chaperone [K07346]
* GKQ23_19505: fimbria/pilus periplasmic chaperone [K07346]
* GKQ23_02255: fimbria/pilus outer membrane usher protein [K07347]
* GKQ23_04480: fimbria/pilus outer membrane usher protein [K07347]
* GKQ23_08050: fimbria/pilus outer membrane usher protein [K07347]
* GKQ23_19500: fimbrial biogenesis usher protein [K07347]
* glnD (GKQ23_19435): (GenBank) bifunctional uridylyltransferase/uridylyl-removing protein GlnD [K00990; EC 2.7.7.59]
* glnB (GKQ23_06905): (GenBank) nitrogen regulatory protein P-II [K04751]
* GKQ23_23290: nitrogen regulation protein NR(II) [K07708; EC 2.7.13.3]
* GKQ23_23295: nitrogen regulation protein NR(I) [K07712]
* GKQ23_23285: glutamate--ammonia ligase [K01915; EC 6.3.1.2]
* GKQ23_19700: acetyl-CoA C-acyltransferase [K00626; EC 2.3.1.9]
* GKQ23_21860: acetyl-CoA C-acyltransferase [K00626; EC 2.3.1.9]
* dctA (GKQ23_01865): (GenBank) C4-dicarboxylate transporter DctA [K11103]
* rpoN (GKQ23_03680): (GenBank) RNA polymerase factor sigma-54 [K03092]
* GKQ23_06890: two-component sensor histidine kinase [K07711; EC 2.7.13.3]
* glrR (GKQ23_06900): (GenBank) two-component system response regulator GlrR [K07715]
* cheR (GKQ23_14225): (GenBank) protein-glutamate O-methyltransferase CheR [K00575; EC 2.1.1.80]
* GKQ23_00010: resolvase [K03406]
* GKQ23_05755: HAMP domain-containing protein [K03406]
* GKQ23_06735: HAMP domain-containing protein [K03406]
* GKQ23_12425: HAMP domain-containing protein [K03406]
* GKQ23_17005: methyl-accepting chemotaxis protein [K03406]
* GKQ23_20610: methyl-accepting chemotaxis sensory transducer [K03406]
* GKQ23_14230: HAMP domain-containing protein [K05874]
* GKQ23_14235: HAMP domain-containing protein [K05874]
* GKQ23_14715: HAMP domain-containing protein [K05874]
* GKQ23_17940: HAMP domain-containing protein [K05874]
* GKQ23_21000: HAMP domain-containing protein [K05874]
* GKQ23_15235: HAMP domain-containing protein [K05876]
* GKQ23_04235: PAS domain-containing protein [K03776]
* GKQ23_21660: PAS domain-containing protein [K03776]
* cheW (GKQ23_14330): (GenBank) chemotaxis protein CheW [K03408]
* cheA (GKQ23_14335): (GenBank) chemotaxis protein CheA [K03407; EC 2.7.13.3]
* cheY (GKQ23_14215): (GenBank) chemotaxis protein CheY [K03413]
* cheB (GKQ23_14220): (GenBank) chemotaxis-specific protein-glutamate methyltransferase CheB [K03412; EC 3.1.1.61, 3.5.1.44]
* GKQ23_15150: response regulator [K03415]
* GKQ23_17560: ATP-binding cassette domain-containing protein [K10004; EC 7.4.2.1]
* gltK (GKQ23_17555): (GenBank) glutamate/aspartate ABC transporter permease GltK [K10002]
* GKQ23_17550: ABC transporter permease subunit [K10003]
* GKQ23_17545: glutamate/aspartate ABC transporter substrate-binding protein [K10001]
* crp (GKQ23_02930): (GenBank) cAMP-activated global transcriptional regulator CRP [K10914]
* GKQ23_12750: enoyl-CoA hydratase [K13816]
* glsB (GKQ23_12300): (GenBank) glutaminase B [K01425; EC 3.5.1.2]
* cydA (GKQ23_17315): (GenBank) cytochrome ubiquinol oxidase subunit I [K00425; EC 7.1.1.7]
* GKQ23_17745: cytochrome ubiquinol oxidase subunit I [K00425; EC 7.1.1.7]
* GKQ23_17310: cytochrome d ubiquinol oxidase subunit II [K00426; EC 7.1.1.7]
* cydB (GKQ23_17750): (GenBank) cytochrome d ubiquinol oxidase subunit II [K00426; EC 7.1.1.7]
* cydX (GKQ23_17305): (GenBank) cytochrome bd-I oxidase subunit CydX [K00424; EC 7.1.1.7]
* tolC (GKQ23_04340): (GenBank) outer membrane channel protein TolC [K12340]
* GKQ23_23160: TolC family outer membrane protein [K12340]
* GKQ23_08890: polysaccharide export protein Wza [K01991]
* GKQ23_08900: polysaccharide biosynthesis tyrosine autokinase [K16692; EC 2.7.10.3]
* GKQ23_22545: UDP-N-acetylglucosamine 2-epimerase (non-hydrolyzing) [K01791; EC 5.1.3.14]
* wecC (GKQ23_22540): (GenBank) UDP-N-acetyl-D-mannosamine dehydrogenase [K02472; EC 1.1.1.336]
* GKQ23_15905: autoinducer synthase [K13061; EC 2.3.1.184]
* GKQ23_04705: sigma-70 family RNA polymerase sigma factor [K23514]
* GKQ23_06970: sigma-70 family RNA polymerase sigma factor [K23514]
* GKQ23_01990: histidine kinase [K07165]
* fecR (GKQ23_04710): (GenBank) fec operon regulator FecR [K07165]
* GKQ23_06975: DUF4880 domain-containing protein [K07165]
* flgM (GKQ23_15450): (GenBank) anti-sigma-28 factor FlgM [K02398]
* GKQ23_12900
